Gut microbiome atlas model msp_0867: Carotenoid biosynthesis
Organism: unclassified Clostridiales 5 (metagenomic species pangenome msp_0867)
6 reactions.
The model file names no subsystems; reactions are grouped by the subsystem or pathway that their identifiers have in BiGG, VMH, KEGG or MetaCyc, so a group may be only a fragment of its pathway.

1. rxn07352, EC 2.1.1.-
   S-Adenosyl-L-methionine + 3,4-Dehydrorhodopin => S-Adenosyl-homocysteine + H+ + Anhydrorhodovibrin  (cytosol)

2. rxn07355, EC 2.1.1.-
   S-Adenosyl-L-methionine + Hydroxyspirilloxanthin => S-Adenosyl-homocysteine + H+ + Spirilloxanthin  (cytosol)

3. rxn07358, EC 2.1.1.-
   S-Adenosyl-L-methionine + Rhodopin => S-Adenosyl-homocysteine + H+ + 3,4-Dihydroanhydrorhodovibrin  (cytosol)

4. rxn07360, EC 2.1.1.-
   S-Adenosyl-L-methionine + 3',4'-Dihydrorhodovibrin => S-Adenosyl-homocysteine + H+ + 3,4,3',4'-Tetrahydrospirilloxanthin  (cytosol)

5. rxn07366, EC 2.1.1.-
   S-Adenosyl-L-methionine + Demethylspheroidene => S-Adenosyl-homocysteine + H+ + Spheroidene  (cytosol)

6. rxn07405, EC 2.4.1.-
   2 UDP-glucose + Zeaxanthin => 2 UDP + Zeaxanthin diglucoside  (cytosol)